A KEGG organism pathway
Organism: Harmonia axyridis (harlequin ladybird) (Eukaryotes > Animals > Insects > Coleoptera)
Derived from the reference map by orthology, which does not show that the pathway is active here.
Only part of this genome's gene assignments is listed here.

[Interactions and regulation (reference wiring, genes placed by orthology)]
- LanA group (LanA, LanB1, LanB2, 123679175 [LAMA1_2]) activates mys.
- 123683222 [COL2A]/123689072 [COL9A] activates mys.
- LanA group activates mys.
- 123683222 [COL2A]/123689072 [COL9A] activates mys.
- LanA group activates mys.
- 123670547 [CHAD] activates mys.
- 123671400 [THBS2S] activates mys.
- LanA group activates mys.
- 123671400 [THBS2S] activates mys.
- 123683222 [COL2A]/123689072 [COL9A] activates mys.
- 123683222 [COL2A]/123689072 [COL9A] activates mys.
- LanA group activates mys.
- 123671400 [THBS2S] activates mys.
- LanB1 group (LanA, LanB1, LanB2, 123670547 [CHAD], 123683222 [COL2A], 123689072 [COL9A], 123671400 [THBS2S], 123679175 [LAMA1_2]) activates mys.
- mys activates rhea, 123675152 [VCL], 123681217 [PXN], 123684670 [ACTN1_4], 123671245 [FERMT2], the complex of 123673700 [PARV] + stck + Ilk, 123673246 [PTK2] and Src64B.
- 123681217 [PXN] activates 123674045 [ACTB_G1].
- 123675152 [VCL] activates 123674045 [ACTB_G1].
- rhea activates 123674045 [ACTB_G1].
- The complex of 123673700 [PARV] + stck + Ilk activates 123674045 [ACTB_G1].
- 123684670 [ACTN1_4] activates 123674045 [ACTB_G1].
- Src64B activates Pi3K92E.
- Pi3K92E indirectly activates 123684131 [AKT].
- 123684131 [AKT] activates Tor by phosphorylation.
- 123673246 [PTK2] activates Pi3K92E.
- Ilk inhibits 123684001 [GSK3B] by phosphorylation.
- Ilk activates 123684131 [AKT] by phosphorylation.
- 123684001 [GSK3B] inhibits 123681276 [CTNNB1] by phosphorylation.
- 123681276 [CTNNB1] indirectly activates 123684124 [CCND2].
- 123673985 [RAC1]/123676094 [RAC1] indirectly activates 123674045 [ACTB_G1].
- 123686818 [IGF1] activates Egfr group (Egfr, 123684174 [FLT1], 123684646 [FLT1], 123684007 [IGF1R]).

[Genes]
- Pi3K92E (123680771): phosphatidylinositol-4,5-bisphosphate 3-kinase catalytic subunit alpha/beta/delta [K00922; EC 2.7.1.153]
- 123681276: catenin beta 1 [K02105]
- 123684001: glycogen synthase kinase-3 beta-like isoform X1 [K03083; EC 2.7.11.26]
- Egfr (123674227): epidermal growth factor receptor isoform X1 [K04361; EC 2.7.10.1]
- 123673985: ras-related protein Rac1 [K04392]
- 123676094: ras-like GTP-binding protein RhoL [K04392]
- 123684131: RAC serine\/threonine-protein kinase [K04456; EC 2.7.11.1]
- 123671400: thrombospondin 2/3/4/5 [K04659]
- 123684007: insulin-like peptide receptor isoform X1 [K05087; EC 2.7.10.1]
- 123684174: vascular endothelial growth factor receptor 1-like isoform X1 [K05096; EC 2.7.10.1]
- 123684646: platelet-derived growth factor receptor alpha-like isoform X1 [K05096; EC 2.7.10.1]
- 123686818: insulin-like growth factor 1 [K05459]
- LanB2 (123672068): laminin, gamma 1 [K05635]
- LanB1 (123686365): laminin, beta 1 [K05636]
- 123679175: laminin, alpha 1/2 [K05637]
- 123674045: actin, muscle [K05692]
- 123684670: actinin alpha 1/4 [K05699]
- 123675152: vinculin [K05700]
- Src64B (123671960): tyrosine-protein kinase Src64B [K05704; EC 2.7.10.2]
- mys (123681270): integrin beta 1 [K05719]
- 123673246: focal adhesion kinase 1-like isoform X1 [K05725; EC 2.7.10.2]
- 123681217: paxillin [K05760]
- LanA (123673188): laminin, alpha 3/5 [K06240]
- 123670547: chondroadherin [K06248]
- rhea (123671656): talin [K06271]
- Ilk (123673014): integrin-linked protein kinase [K06272; EC 2.7.11.1]
- 123673700: parvin [K06275]
- Tor (123683403): serine\/threonine-protein kinase Tor [K07203; EC 2.7.11.1]
- 123689072: collagen type IX alpha [K08131]
- 123684124: G1/S-specific cyclin-D2 [K10151]
- 123671245: kindlin 2 [K17083]
- 123683222: collagen type II alpha [K19719]
- stck (123678042): LIM and senescent cell antigen-like-containing domain protein 1/2 [K23354]

This pathway is Integrin signaling - Harmonia axyridis (harlequin ladybird).
KEGG pathway haxr04518
